Reactions with no subsystem in Flavobacterium frigidarium (part 1 of 3)
Subsystem of Flavobacterium_frigidarium_S25_bc21_testmultiplegenomes (TheMEMOLab/SalmonMicrobialGenomeAtlas_SMGA), a genome-scale metabolic model of Flavobacterium frigidarium. It holds 266 reactions and 208 genes.

1. Ferrocytochrome c oxygen oxidoreductase, EC 1.7.2.1, 1.9.3.1
   4 H+ + O2 + 4 Ferrocytochrome c-553 -> 2 H2O + 4 Ferricytochrome c-553  (cytosol)
   Genes: Flavobacterium_frigidarium_S25_bc21__testmultiplegenomes.RAST.CDS.2137 or Flavobacterium_frigidarium_S25_bc21__testmultiplegenomes.RAST.CDS.2136 or Flavobacterium_frigidarium_S25_bc21__testmultiplegenomes.RAST.CDS.2153 or Flavobacterium_frigidarium_S25_bc21__testmultiplegenomes.RAST.CDS.2154

2. polyphosphate kinase, EC 2.7.4.1
   ATP + H+ + Diphosphate <-> ADP + Inorganic triphosphate  (cytosol)
   Genes: Flavobacterium_frigidarium_S25_bc21__testmultiplegenomes.RAST.CDS.2979 or Flavobacterium_frigidarium_S25_bc21__testmultiplegenomes.RAST.CDS.1430

3. adenylate kinase Inorganic triphosphate
   AMP + Inorganic triphosphate <-> ADP + Diphosphate  (cytosol)
   Genes: Flavobacterium_frigidarium_S25_bc21__testmultiplegenomes.RAST.CDS.1150

4. R_rxn42230, EC 2.5.1.17
   2 ATP + Reduced-Flavoproteins + 2 Cbi(II) <-> 3 H+ + 2 Inorganic triphosphate + 2 Adenosyl cobinamide + Oxidized-Flavoproteins  (cytosol)
   Genes: Flavobacterium_frigidarium_S25_bc21__testmultiplegenomes.RAST.CDS.2582

5. Adenosine 3 5 bisphosphate 3 phosphohydrolase, EC 3.1.3.7
   H2O + Adenosine 3',5'-bisphosphate -> Phosphate + AMP  (cytosol)
   Genes: unknown gene

6. Acetamide amidohydrolase, EC 3.5.1.4
   H2O + Acetamide -> Ammonium + Acetate  (cytosol)
   Genes: Flavobacterium_frigidarium_S25_bc21__testmultiplegenomes.RAST.CDS.360

7. S Malate oxygen oxidoreductase, EC 1.1.3.3
   O2 + L-Malate -> Hydrogen peroxide + Oxaloacetate  (cytosol)
   Genes: Flavobacterium_frigidarium_S25_bc21__testmultiplegenomes.RAST.CDS.2750

8. CTP pyruvate 2 O phosphotransferase, EC 2.7.1.40
   Pyruvate + CTP -> H+ + Phosphoenolpyruvate + CDP  (cytosol)
   Genes: Flavobacterium_frigidarium_S25_bc21__testmultiplegenomes.RAST.CDS.1862

9. UTP pyruvate 2 O phosphotransferase, EC 2.7.1.40
   Pyruvate + UTP -> H+ + UDP + Phosphoenolpyruvate  (cytosol)
   Genes: Flavobacterium_frigidarium_S25_bc21__testmultiplegenomes.RAST.CDS.1862

10. ATP D fructose 6 phosphotransferase, EC 2.7.1.1, 2.7.1.4
   ATP + D-Fructose -> H+ + ADP + D-Fructose 6-phosphate  (cytosol)
   Genes: Flavobacterium_frigidarium_S25_bc21__testmultiplegenomes.RAST.CDS.952 or Flavobacterium_frigidarium_S25_bc21__testmultiplegenomes.RAST.CDS.13 or Flavobacterium_frigidarium_S25_bc21__testmultiplegenomes.RAST.CDS.2143

11. D glucose 6 phosphate aldose ketose isomerase, EC 5.3.1.9
   D-Glucose 6-phosphate <-> D-Fructose 6-phosphate  (cytosol)
   Genes: Flavobacterium_frigidarium_S25_bc21__testmultiplegenomes.RAST.CDS.1853 or Flavobacterium_frigidarium_S25_bc21__testmultiplegenomes.RAST.CDS.1764

12. D mannose 6 phosphate aldose ketose isomerase, EC 5.3.1.8
   D-Mannose 6-phosphate <-> D-Fructose 6-phosphate  (cytosol)
   Genes: Flavobacterium_frigidarium_S25_bc21__testmultiplegenomes.RAST.CDS.1043

13. Glycerone phosphate phosphohydrolase, EC 3.1.3.1, 3.1.3.2
   H2O + Dihydroxyacetone phosphate -> Phosphate + Dihydroxyacetone  (cytosol)
   Genes: Flavobacterium_frigidarium_S25_bc21__testmultiplegenomes.RAST.CDS.2516

14. Lactose galactohydrolase, EC 3.2.1.108, 3.2.1.23
   H2O + Lactose <-> D-Glucose + D-Galactose  (cytosol)
   Genes: Flavobacterium_frigidarium_S25_bc21__testmultiplegenomes.RAST.CDS.224 or Flavobacterium_frigidarium_S25_bc21__testmultiplegenomes.RAST.CDS.258

15. Dihydrolipoamide NAD plus oxidoreductase, EC 1.8.1.4
   Nicotinamide adenine dinucleotide + Dihydrolipoamide <-> H+ + Nicotinamide adenine dinucleotide - reduced + Lipoamide  (cytosol)
   Genes: (Flavobacterium_frigidarium_S25_bc21__testmultiplegenomes.RAST.CDS.559 or Flavobacterium_frigidarium_S25_bc21__testmultiplegenomes.RAST.CDS.2674 or Flavobacterium_frigidarium_S25_bc21__testmultiplegenomes.RAST.CDS.2673) or Flavobacterium_frigidarium_S25_bc21__testmultiplegenomes.RAST.CDS.2674

16. 3 Hydroxy 2 methylpropanoate NAD plus oxidoreductase, EC 1.1.1.31
   Nicotinamide adenine dinucleotide + 3-Hydroxy-2-methylpropanoate <-> H+ + Nicotinamide adenine dinucleotide - reduced + 2-Methyl-3-oxopropanoate  (cytosol)
   Genes: Flavobacterium_frigidarium_S25_bc21__testmultiplegenomes.RAST.CDS.2951 or Flavobacterium_frigidarium_S25_bc21__testmultiplegenomes.RAST.CDS.2418

17. Nomega Nomega dimethyl L arginine dimethylamidohydrolase, EC 3.5.3.18
   H2O + dmlarg -> L-Citrulline + Dimethylamine  (cytosol)
   Genes: Flavobacterium_frigidarium_S25_bc21__testmultiplegenomes.RAST.CDS.1094

18. O Succinylbenzoyl CoA 1 4 dihydroxy 2 naphthoate lyase, EC 4.1.3.36
   O-Succinylbenzoyl-CoA -> Coenzyme A + 1,4-Dihydroxy-2-naphthoate  (cytosol)
   Genes: Flavobacterium_frigidarium_S25_bc21__testmultiplegenomes.RAST.CDS.3089

19. S 2 Aceto 2 hydroxybutanoate pyruvate lyase carboxylating, EC 2.2.1.6
   Hydroxy ethyl Thiamin diphosphate + 2-Oxobutanoate <-> Thiamine diphosphate + (S)-2-Aceto-2-hydroxybutanoate  (cytosol)
   Genes: Flavobacterium_frigidarium_S25_bc21__testmultiplegenomes.RAST.CDS.3254 and Flavobacterium_frigidarium_S25_bc21__testmultiplegenomes.RAST.CDS.3253

20. GramNegativeBiomass auto biomass
   40.1102 ATP + 35.5403 H2O + 0.00280616 Thiamine diphosphate + 0.00280616 Riboflavin + 0.00280616 Nicotinamide adenine dinucleotide + 0.00280616 Fe2+ + 0.00280616 Iron (Fe3+) + 0.00280616 Nicotinamide adenine dinucleotide phosphate + 0.219088 L-Glutamate + 0.219088 L-Glutamine + 0.00280616 Coenzyme A + 0.0908319 UTP + 0.00280616 FMN + 0.00280616 Flavin adenine dinucleotide oxidized + 0.00280616 Pyridoxal 5'-phosphate + 0.127801 L-Methionine + 0.00280616 S-Adenosyl-L-methionine + 0.179456 L-Serine + 0.427934 L-Alanine + 0.00280616 Reduced glutathione + 0.00280616 Protoheme + 0.135407 GTP + 0.200831 L-Aspartate + 0.50987 Glycine + 0.00280616 UDP-N-acetyl-D-glucosamine + 0.285438 L-Lysine + 0.200831 L-Asparagine + 0.0841036 CTP + 0.00280616 Sulfate + 0.246697 L-Arginine + 0.0472019 L-Tryptophan + 0.154519 L-Phenylalanine + 0.120677 L-Tyrosine + 0.0761465 L-Cysteine + 0.00280616 5,6,7,8-Tetrahydrofolate + 0.00280616 10-Formyltetrahydrofolate + 0.00280616 5-Methyltetrahydrofolate + 0.00280616 Biotin + 0.375389 L-Leucine + 0.0210546 DATP + 0.00280616 Putrescine + 0.0792636 L-Histidine + 0.352233 L-Valine + 0.184355 L-Proline + 0.211073 L-Threonine + 0.00280616 Adenosylcobalamin + 0.010992 DGTP + 0.00280616 Spermidine + 0.0210546 DTTP + 0.241799 L-Isoleucine + 0.010992 DCTP + 0.00280616 Siroheme + 0.0250106 Undecaprenyl diphosphate + 0.00280616 Potassium + 0.00280616 Zinc + 0.00280616 ACP + 0.00280616 Calcium + 0.00280616 Copper + 0.00280616 Magnesium + 0.00280616 Manganese + 0.00280616 Chloride + 0.00280616 Co2+ + 0.00280616 Menaquinone 8 + 0.00280616 Ubiquinone-8 + 0.00280616 2-Demethylmenaquinone 8 + 0.0250106 Core oligosaccharide lipid A + 0.0311453 Phosphatidylglycerol (dioctadecanoyl, n-C18:0) + 0.0311453 Phosphatidylethanolamine (dioctadecanoyl, n-C18:0) + 0.0250106 PGP + 0.0311453 Cardiolipin (tetraoctadecanoyl, n-C18:0) + proteinsynth + dnarep + rnatrans -> 40 H+ + 40 ADP + 39.9972 Phosphate + Biomass: total + 0.484611 Diphosphate + 0.00280616 5,6-Dimethylbenzimidazole + 0.00280616 Cobinamide + 0.00280616 Apoprotein + 0.0250106 PGPm1  (cytosol)

21. Peptidoglycan subunit synthesis
   Undecaprenyl-diphospho-N-acetylmuramoyl-(N-acetylglucosamine)-L-ala-D-glu-meso-2,6-diaminopimeloyl-D-ala-D-ala + PGPm1 -> Undecaprenyl diphosphate + PGP  (cytosol)
   Genes: unknown gene

22. ATP L selenomethione S adenosyltransferase, EC 2.5.1.6
   ATP + H2O + Selenomethionine -> H+ + Phosphate + Diphosphate + Se-Adenosylselenomethionine  (cytosol)
   Genes: Flavobacterium_frigidarium_S25_bc21__testmultiplegenomes.RAST.CDS.1243

23. dTDP 6 deoxy L mannose NADP plus 4 oxidoreductase, EC 1.1.1.133
   Nicotinamide adenine dinucleotide phosphate + gdprmn <-> H+ + Nicotinamide adenine dinucleotide phosphate - reduced + gdpormn  (cytosol)
   Genes: Flavobacterium_frigidarium_S25_bc21__testmultiplegenomes.RAST.CDS.1070

24. R06063
   H2O + 5-Hydroxyisourate -> H+ + CO2 + alltn_R  (cytosol)
   Genes: unknown gene

25. R06064
   H2O + 5-Hydroxyisourate -> H+ + CO2 + Allantoin  (cytosol)
   Genes: unknown gene

26. FACOAL140ISO, EC 6.2.1.3
   ATP + Coenzyme A + Fatty acid (Iso-C14:0) -> Diphosphate + AMP + itdcoa  (cytosol)
   Genes: Flavobacterium_frigidarium_S25_bc21__testmultiplegenomes.RAST.CDS.689

27. isotetradecanoyl 1 acylglycerol 3 phosphate O acyltransferase, EC 2.3.1.51
   itdcoa + 1itdecg3p -> H+ + Coenzyme A + pai14  (cytosol)
   Genes: Flavobacterium_frigidarium_S25_bc21__testmultiplegenomes.RAST.CDS.2038

28. isotetradecanoyl phosphatidate cytidylyltransferase, EC 2.7.7.41
   CTP + pai14 -> H+ + Diphosphate + cdpditdecg  (cytosol)
   Genes: Flavobacterium_frigidarium_S25_bc21__testmultiplegenomes.RAST.CDS.2778

29. isotetradecanoyl CDPdiacylglycerol serine O phosphatidyltransferase, EC 2.7.8.8
   L-Serine + cdpditdecg -> 2 H+ + CMP + psi14  (cytosol)
   Genes: Flavobacterium_frigidarium_S25_bc21__testmultiplegenomes.RAST.CDS.1063

30. isotetradecanoyl phosphatidylserine decarboxylase, EC 4.1.1.65
   2 H+ + psi14 -> CO2 + pei14  (cytosol)
   Genes: Flavobacterium_frigidarium_S25_bc21__testmultiplegenomes.RAST.CDS.2777

31. isotetradecanoyl Diacylglycerol kinase, EC 2.7.1.107
   ATP + 12ditdglyc <-> ADP + pai14  (cytosol)
   Genes: Flavobacterium_frigidarium_S25_bc21__testmultiplegenomes.RAST.CDS.574

32. FACOAL150anteiso, EC 6.2.1.3
   ATP + Coenzyme A + Fatty acid (Anteiso-C15:0) -> Diphosphate + AMP + aipdcoa  (cytosol)
   Genes: Flavobacterium_frigidarium_S25_bc21__testmultiplegenomes.RAST.CDS.689

33. anteisopentadecanoyl 1 acylglycerol 3 phosphate O acyltransferase, EC 2.3.1.51
   aipdcoa + 1aipdecg3p -> H+ + Coenzyme A + paai15  (cytosol)
   Genes: Flavobacterium_frigidarium_S25_bc21__testmultiplegenomes.RAST.CDS.2038

34. anteisopentadecanoyl phosphatidate cytidylyltransferase, EC 2.7.7.41
   CTP + paai15 -> H+ + Diphosphate + cdpdaipdecg  (cytosol)
   Genes: Flavobacterium_frigidarium_S25_bc21__testmultiplegenomes.RAST.CDS.2778

35. anteisopentadecanoyl CDPdiacylglycerol serine O phosphatidyltransferase, EC 2.7.8.8
   L-Serine + cdpdaipdecg -> 2 H+ + CMP + psai15  (cytosol)
   Genes: Flavobacterium_frigidarium_S25_bc21__testmultiplegenomes.RAST.CDS.1063

36. anteisopentadecanoyl phosphatidylserine decarboxylase, EC 4.1.1.65
   2 H+ + psai15 -> CO2 + peai15  (cytosol)
   Genes: Flavobacterium_frigidarium_S25_bc21__testmultiplegenomes.RAST.CDS.2777

37. anteisopentadecanoyl Diacylglycerol kinase, EC 2.7.1.107
   ATP + 12daipdglyc <-> ADP + paai15  (cytosol)
   Genes: Flavobacterium_frigidarium_S25_bc21__testmultiplegenomes.RAST.CDS.574

38. FACOAL150ISO, EC 6.2.1.3
   ATP + Coenzyme A + Fatty acid (Iso-C15:0) -> Diphosphate + AMP + ipdcoa  (cytosol)
   Genes: Flavobacterium_frigidarium_S25_bc21__testmultiplegenomes.RAST.CDS.689

39. isopentadecanoyl 1 acylglycerol 3 phosphate O acyltransferase, EC 2.3.1.51
   ipdcoa + 1ipdecg3p -> H+ + Coenzyme A + pai15  (cytosol)
   Genes: Flavobacterium_frigidarium_S25_bc21__testmultiplegenomes.RAST.CDS.2038

40. isopentadecanoyl phosphatidate cytidylyltransferase, EC 2.7.7.41
   CTP + pai15 -> H+ + Diphosphate + cdpdipdecg  (cytosol)
   Genes: Flavobacterium_frigidarium_S25_bc21__testmultiplegenomes.RAST.CDS.2778

41. isopentadecanoyl CDPdiacylglycerol serine O phosphatidyltransferase, EC 2.7.8.8
   L-Serine + cdpdipdecg -> 2 H+ + CMP + psi15  (cytosol)
   Genes: Flavobacterium_frigidarium_S25_bc21__testmultiplegenomes.RAST.CDS.1063

42. isopentadecanoyl phosphatidylserine decarboxylase, EC 4.1.1.65
   2 H+ + psi15 -> CO2 + pei15  (cytosol)
   Genes: Flavobacterium_frigidarium_S25_bc21__testmultiplegenomes.RAST.CDS.2777

43. isopentadecanoyl Diacylglycerol kinase, EC 2.7.1.107
   ATP + 12dipdglyc <-> ADP + pai15  (cytosol)
   Genes: Flavobacterium_frigidarium_S25_bc21__testmultiplegenomes.RAST.CDS.574

44. FACOAL160ISO, EC 6.2.1.3
   ATP + Coenzyme A + Fatty acid (iso-C16:0) -> Diphosphate + AMP + ihdcoa  (cytosol)
   Genes: Flavobacterium_frigidarium_S25_bc21__testmultiplegenomes.RAST.CDS.689

45. isohexadecanoyl 1 acylglycerol 3 phosphate O acyltransferase, EC 2.3.1.51
   ihdcoa + 1ihdecg3p -> H+ + Coenzyme A + pai16  (cytosol)
   Genes: Flavobacterium_frigidarium_S25_bc21__testmultiplegenomes.RAST.CDS.2038

46. isohexadecanoyl phosphatidate cytidylyltransferase, EC 2.7.7.41
   CTP + pai16 -> H+ + Diphosphate + cdpdihdecg  (cytosol)
   Genes: Flavobacterium_frigidarium_S25_bc21__testmultiplegenomes.RAST.CDS.2778

47. isohexadecanoyl CDPdiacylglycerol serine O phosphatidyltransferase, EC 2.7.8.8
   L-Serine + cdpdihdecg -> 2 H+ + CMP + psi16  (cytosol)
   Genes: Flavobacterium_frigidarium_S25_bc21__testmultiplegenomes.RAST.CDS.1063

48. isohexadecanoyl phosphatidylserine decarboxylase, EC 4.1.1.65
   2 H+ + psi16 -> CO2 + pei16  (cytosol)
   Genes: Flavobacterium_frigidarium_S25_bc21__testmultiplegenomes.RAST.CDS.2777

49. FACOAL170anteiso, EC 6.2.1.3
   ATP + Coenzyme A + Fatty acid (Anteiso-C17:0) -> Diphosphate + AMP + aihpdcoa  (cytosol)
   Genes: Flavobacterium_frigidarium_S25_bc21__testmultiplegenomes.RAST.CDS.689

50. anteisoheptadecanoyl 1 acylglycerol 3 phosphate O acyltransferase, EC 2.3.1.51
   aihpdcoa + 1aihpdecg3p -> H+ + Coenzyme A + paai17  (cytosol)
   Genes: Flavobacterium_frigidarium_S25_bc21__testmultiplegenomes.RAST.CDS.2038

51. anteisoheptadecanoyl phosphatidate cytidylyltransferase, EC 2.7.7.41
   CTP + paai17 -> H+ + Diphosphate + cdpdaihpdecg  (cytosol)
   Genes: Flavobacterium_frigidarium_S25_bc21__testmultiplegenomes.RAST.CDS.2778

52. anteisoheptadecanoyl CDPdiacylglycerol serine O phosphatidyltransferase, EC 2.7.8.8
   L-Serine + cdpdaihpdecg -> 2 H+ + CMP + psai17  (cytosol)
   Genes: Flavobacterium_frigidarium_S25_bc21__testmultiplegenomes.RAST.CDS.1063

53. anteisoheptadecanoyl phosphatidylserine decarboxylase, EC 4.1.1.65
   2 H+ + psai17 -> CO2 + peai17  (cytosol)
   Genes: Flavobacterium_frigidarium_S25_bc21__testmultiplegenomes.RAST.CDS.2777

54. anteisoheptadecanoyl Diacylglycerol kinase, EC 2.7.1.107
   ATP + 12daihdglyc <-> ADP + paai17  (cytosol)
   Genes: Flavobacterium_frigidarium_S25_bc21__testmultiplegenomes.RAST.CDS.574

55. FACOAL170ISO, EC 6.2.1.3
   ATP + Coenzyme A + Fatty acid (Iso-C17:0) -> Diphosphate + AMP + ihpdcoa  (cytosol)
   Genes: Flavobacterium_frigidarium_S25_bc21__testmultiplegenomes.RAST.CDS.689

56. isoheptadecanoyl 1 acylglycerol 3 phosphate O acyltransferase, EC 2.3.1.51
   ihpdcoa + 1ihpdecg3p -> H+ + Coenzyme A + pai17  (cytosol)
   Genes: Flavobacterium_frigidarium_S25_bc21__testmultiplegenomes.RAST.CDS.2038

57. isoheptadecanoyl phosphatidate cytidylyltransferase, EC 2.7.7.41
   CTP + pai17 -> H+ + Diphosphate + cdpdihpdecg  (cytosol)
   Genes: Flavobacterium_frigidarium_S25_bc21__testmultiplegenomes.RAST.CDS.2778

58. isoheptadecanoyl CDPdiacylglycerol serine O phosphatidyltransferase, EC 2.7.8.8
   L-Serine + cdpdihpdecg -> 2 H+ + CMP + psi17  (cytosol)
   Genes: Flavobacterium_frigidarium_S25_bc21__testmultiplegenomes.RAST.CDS.1063

59. isoheptadecanoyl phosphatidylserine decarboxylase, EC 4.1.1.65
   2 H+ + psi17 -> CO2 + pei17  (cytosol)
   Genes: Flavobacterium_frigidarium_S25_bc21__testmultiplegenomes.RAST.CDS.2777

60. isoheptadecanoyl Diacylglycerol kinase, EC 2.7.1.107
   ATP + 12dihdglyc <-> ADP + pai17  (cytosol)
   Genes: Flavobacterium_frigidarium_S25_bc21__testmultiplegenomes.RAST.CDS.574

61. 4 methyl 3 hydroxy hexanoyl ACP hydro lyase, EC 4.2.1.0
   4-methyl-3-hydroxy-hexanoyl-ACP <-> H2O + 4mthex2eACP  (cytosol)
   Genes: Flavobacterium_frigidarium_S25_bc21__testmultiplegenomes.RAST.CDS.65 or Flavobacterium_frigidarium_S25_bc21__testmultiplegenomes.RAST.CDS.3261

62. 4 methyl trans hex 2 enoyl ACP NAD plus oxidoreductase A specific, EC 1.3.1.0
   H+ + Nicotinamide adenine dinucleotide - reduced + 4mthex2eACP -> Nicotinamide adenine dinucleotide + 4mhexACP  (cytosol)
   Genes: Flavobacterium_frigidarium_S25_bc21__testmultiplegenomes.RAST.CDS.2882

63. 10 methyl 3 hydroxy dodecanoyl ACP hydro lyase, EC 4.2.1.0
   10m3hddcaACP <-> H2O + 10mtddec2eACP  (cytosol)
   Genes: Flavobacterium_frigidarium_S25_bc21__testmultiplegenomes.RAST.CDS.65 or Flavobacterium_frigidarium_S25_bc21__testmultiplegenomes.RAST.CDS.3261

64. 10 methyl trans dodec 2 enoyl ACP NAD plus oxidoreductase A specific, EC 1.3.1.0
   H+ + Nicotinamide adenine dinucleotide - reduced + 10mtddec2eACP -> Nicotinamide adenine dinucleotide + 10mddcaACP  (cytosol)
   Genes: Flavobacterium_frigidarium_S25_bc21__testmultiplegenomes.RAST.CDS.2882

65. 14 methyl 3 hydroxy hexa decanoyl ACP hydro lyase, EC 4.2.1.0
   14m3hpalmACP <-> H2O + 14mtpalm2eACP  (cytosol)
   Genes: Flavobacterium_frigidarium_S25_bc21__testmultiplegenomes.RAST.CDS.65 or Flavobacterium_frigidarium_S25_bc21__testmultiplegenomes.RAST.CDS.3261

66. 14 methyl trans hexa dec 2 enoyl ACP NAD plus oxidoreductase A specific, EC 1.3.1.0
   H+ + Nicotinamide adenine dinucleotide - reduced + 14mtpalm2eACP -> Nicotinamide adenine dinucleotide + 14mpalmACP  (cytosol)
   Genes: Flavobacterium_frigidarium_S25_bc21__testmultiplegenomes.RAST.CDS.2882

67. 5 methyl 3 hydroxy hexanoyl ACP hydro lyase, EC 4.2.1.0
   5m3hhexACP <-> H2O + 5mthex2eACP  (cytosol)
   Genes: Flavobacterium_frigidarium_S25_bc21__testmultiplegenomes.RAST.CDS.3261 or Flavobacterium_frigidarium_S25_bc21__testmultiplegenomes.RAST.CDS.65

68. 5 methyl trans hex 2 enoyl ACP NAD plus oxidoreductase A specific, EC 1.3.1.0
   H+ + Nicotinamide adenine dinucleotide - reduced + 5mthex2eACP -> Nicotinamide adenine dinucleotide + 5mhexACP  (cytosol)
   Genes: Flavobacterium_frigidarium_S25_bc21__testmultiplegenomes.RAST.CDS.2882

69. 7 methyl 3 hydroxy octanoyl ACP hydro lyase, EC 4.2.1.0
   7m3hocACP <-> H2O + 7mtoct2eACP  (cytosol)
   Genes: Flavobacterium_frigidarium_S25_bc21__testmultiplegenomes.RAST.CDS.65 or Flavobacterium_frigidarium_S25_bc21__testmultiplegenomes.RAST.CDS.3261

70. 7 methyl trans oct 2 enoyl ACP NAD plus oxidoreductase A specific, EC 1.3.1.0
   H+ + Nicotinamide adenine dinucleotide - reduced + 7mtoct2eACP -> Nicotinamide adenine dinucleotide + 7mocACP  (cytosol)
   Genes: Flavobacterium_frigidarium_S25_bc21__testmultiplegenomes.RAST.CDS.2882

71. 11 methyl 3 hydroxy dodecanoyl ACP hydro lyase, EC 4.2.1.0
   11m3hddcaACP <-> H2O + 11mtddec2eACP  (cytosol)
   Genes: Flavobacterium_frigidarium_S25_bc21__testmultiplegenomes.RAST.CDS.65 or Flavobacterium_frigidarium_S25_bc21__testmultiplegenomes.RAST.CDS.3261

72. 11 methyl trans dodec 2 enoyl ACP NAD plus oxidoreductase A specific, EC 1.3.1.0
   H+ + Nicotinamide adenine dinucleotide - reduced + 11mtddec2eACP -> Nicotinamide adenine dinucleotide + 11mddcaACP  (cytosol)
   Genes: Flavobacterium_frigidarium_S25_bc21__testmultiplegenomes.RAST.CDS.2882

73. 15 methyl 3 hydroxy hexa decanoyl ACP hydro lyase, EC 4.2.1.0
   15m3hpalmACP <-> H2O + 15mtpalm2eACP  (cytosol)
   Genes: Flavobacterium_frigidarium_S25_bc21__testmultiplegenomes.RAST.CDS.3261 or Flavobacterium_frigidarium_S25_bc21__testmultiplegenomes.RAST.CDS.65

74. 15 methyl trans hexa dec 2 enoyl ACP NAD plus oxidoreductase A specific, EC 1.3.1.0
   H+ + Nicotinamide adenine dinucleotide - reduced + 15mtpalm2eACP -> Nicotinamide adenine dinucleotide + 15mpalmACP  (cytosol)
   Genes: Flavobacterium_frigidarium_S25_bc21__testmultiplegenomes.RAST.CDS.2882

75. 6 methyl trans oct 2 enoyl ACP NAD plus oxidoreductase A specific, EC 1.3.1.0
   H+ + Nicotinamide adenine dinucleotide - reduced + 6mtoct2eACP -> Nicotinamide adenine dinucleotide + 6mocACP  (cytosol)
   Genes: Flavobacterium_frigidarium_S25_bc21__testmultiplegenomes.RAST.CDS.2882

76. 8 methyl trans dec 2 enoyl ACP NAD plus oxidoreductase A specific, EC 1.3.1.0
   H+ + Nicotinamide adenine dinucleotide - reduced + 8mtdec2eACP -> Nicotinamide adenine dinucleotide + 8mdcaACP  (cytosol)
   Genes: Flavobacterium_frigidarium_S25_bc21__testmultiplegenomes.RAST.CDS.2882

77. 12 methyl trans tetra dec 2 enoyl ACP NAD plus oxidoreductase A specific, EC 1.3.1.0
   H+ + Nicotinamide adenine dinucleotide - reduced + 12mtmrs2eACP -> Nicotinamide adenine dinucleotide + 12mmyrsACP  (cytosol)
   Genes: Flavobacterium_frigidarium_S25_bc21__testmultiplegenomes.RAST.CDS.2882

78. 9 methyl trans dec 2 enoyl ACP NAD plus oxidoreductase A specific, EC 1.3.1.0
   H+ + Nicotinamide adenine dinucleotide - reduced + 9mtdec2eACP -> Nicotinamide adenine dinucleotide + 9mdcaACP  (cytosol)
   Genes: Flavobacterium_frigidarium_S25_bc21__testmultiplegenomes.RAST.CDS.2882

79. 13 methyl trans tetra dec 2 enoyl ACP NAD plus oxidoreductase A specific, EC 1.3.1.0
   H+ + Nicotinamide adenine dinucleotide - reduced + 13mtmrs2eACP -> Nicotinamide adenine dinucleotide + 13mmyrsACP  (cytosol)
   Genes: Flavobacterium_frigidarium_S25_bc21__testmultiplegenomes.RAST.CDS.2882

80. 4 methyl trans pent 2 enoyl ACP NAD plus oxidoreductase A specific, EC 1.3.1.0
   H+ + Nicotinamide adenine dinucleotide - reduced + 4mtpent2eACP -> Nicotinamide adenine dinucleotide + 4mpentACP  (cytosol)
   Genes: Flavobacterium_frigidarium_S25_bc21__testmultiplegenomes.RAST.CDS.2882

81. 6 methyl trans hept 2 enoyl ACP NAD plus oxidoreductase A specific, EC 1.3.1.0
   H+ + Nicotinamide adenine dinucleotide - reduced + 6mthept2eACP -> Nicotinamide adenine dinucleotide + 6mheptACP  (cytosol)
   Genes: Flavobacterium_frigidarium_S25_bc21__testmultiplegenomes.RAST.CDS.2882

82. 8 methyl trans non 2 enoyl ACP NAD plus oxidoreductase A specific, EC 1.3.1.0
   H+ + Nicotinamide adenine dinucleotide - reduced + 8mtnon2eACP -> Nicotinamide adenine dinucleotide + 8mnonACP  (cytosol)
   Genes: Flavobacterium_frigidarium_S25_bc21__testmultiplegenomes.RAST.CDS.2882

83. 10 methyl trans undec 2 enoyl ACP NAD plus oxidoreductase A specific, EC 1.3.1.0
   H+ + Nicotinamide adenine dinucleotide - reduced + 10mtundec2eACP -> Nicotinamide adenine dinucleotide + 10mundecACP  (cytosol)
   Genes: Flavobacterium_frigidarium_S25_bc21__testmultiplegenomes.RAST.CDS.2882

84. 12 methyl trans tridec 2 enoyl ACP NAD plus oxidoreductase A specific, EC 1.3.1.0
   H+ + Nicotinamide adenine dinucleotide - reduced + 12mttritec2eACP -> Nicotinamide adenine dinucleotide + 12mtridecACP  (cytosol)
   Genes: Flavobacterium_frigidarium_S25_bc21__testmultiplegenomes.RAST.CDS.2882

85. 14 methyl trans pentadec 2 enoyl ACP NAD plus oxidoreductase A specific, EC 1.3.1.0
   H+ + Nicotinamide adenine dinucleotide - reduced + 14mtpentdec2eACP -> Nicotinamide adenine dinucleotide + 14mpentdecACP  (cytosol)
   Genes: Flavobacterium_frigidarium_S25_bc21__testmultiplegenomes.RAST.CDS.2882

86. Acyl carrier protein acetyltransferase
   Coenzyme A + Myristoyl-ACP (n-C14:0ACP) <-> Tetradecanoyl-CoA (n-C14:0CoA) + ACP  (cytosol)
   Genes: Flavobacterium_frigidarium_S25_bc21__testmultiplegenomes.RAST.CDS.2225

87. stearyl ACP acyl carrier protein transferase, EC 2.3.1.3
   H+ + Coenzyme A + Octadecanoyl-ACP (n-C18:0ACP) <-> ACP + Stearoyl-CoA (n-C18:0CoA)  (cytosol)
   Genes: Flavobacterium_frigidarium_S25_bc21__testmultiplegenomes.RAST.CDS.2225

88. acyl acyl carrier protein synthetase n C14 1, EC 6.2.1.20
   ATP + ACP + Tetradecenoate (n-C14:1) -> 2 H+ + Diphosphate + AMP + Cis-tetradec-7-enoyl-[acyl-carrier protein] (n-C14:1)  (cytosol)
   Genes: Flavobacterium_frigidarium_S25_bc21__testmultiplegenomes.RAST.CDS.3263 or Flavobacterium_frigidarium_S25_bc21__testmultiplegenomes.RAST.CDS.1866

89. 1 tetradec 7 enoyl sn glycerol 3 phosphate O acyltransferase n C14 1, EC 2.3.1.51
   H+ + Cis-tetradec-7-enoyl-[acyl-carrier protein] (n-C14:1) + 1-tetradec-7-enoyl-sn-glycerol 3-phosphate -> ACP + 1,2-ditetradec-7-enoyl-sn-glycerol 3-phosphate  (cytosol)
   Genes: Flavobacterium_frigidarium_S25_bc21__testmultiplegenomes.RAST.CDS.2038

90. acyl acyl carrier protein synthetase n C16 1, EC 6.2.1.20
   ATP + ACP + Hexadecenoate (n-C16:1) -> 2 H+ + Diphosphate + AMP + Cis-hexadec-9-enoyl-[acyl-carrier protein] (n-C16:1)  (cytosol)
   Genes: Flavobacterium_frigidarium_S25_bc21__testmultiplegenomes.RAST.CDS.1866 or Flavobacterium_frigidarium_S25_bc21__testmultiplegenomes.RAST.CDS.3263

91. 1 hexadec 7 enoyl sn glycerol 3 phosphate O acyltransferase n C16 1, EC 2.3.1.51
   H+ + Cis-hexadec-9-enoyl-[acyl-carrier protein] (n-C16:1) + 1-hexadec-9-enoyl-sn-glycerol 3-phosphate -> ACP + 1,2-dihexadec-9-enoyl-sn-glycerol 3-phosphate  (cytosol)
   Genes: Flavobacterium_frigidarium_S25_bc21__testmultiplegenomes.RAST.CDS.2038

92. laurate acyl carrier protein ligase, EC 6.2.1.20
   ATP + ACP + Dodecanoate (n-C12:0) -> H+ + Diphosphate + AMP + Dodecanoyl-ACP (n-C12:0ACP)  (cytosol)
   Genes: Flavobacterium_frigidarium_S25_bc21__testmultiplegenomes.RAST.CDS.1866 or Flavobacterium_frigidarium_S25_bc21__testmultiplegenomes.RAST.CDS.3263

93. 1 tetradecanoyl sn glycerol 3 phosphate O acyltransferase n C12 0, EC 2.3.1.51
   H+ + Dodecanoyl-ACP (n-C12:0ACP) + 1-dodecanoyl-sn-glycerol 3-phosphate -> ACP + 1,2-didodecanoyl-sn-glycerol 3-phosphate  (cytosol)
   Genes: Flavobacterium_frigidarium_S25_bc21__testmultiplegenomes.RAST.CDS.2038

94. CDP diacylglycerol synthetase n C12 0, EC 2.7.7.41
   CTP + 1,2-didodecanoyl-sn-glycerol 3-phosphate -> H+ + Diphosphate + CDP-1,2-didodecanoylglycerol  (cytosol)
   Genes: Flavobacterium_frigidarium_S25_bc21__testmultiplegenomes.RAST.CDS.2778

95. Phosphatidylserine syntase n C12 0, EC 2.7.8.8
   L-Serine + CDP-1,2-didodecanoylglycerol -> 2 H+ + CMP + Phosphatidylserine (didodecanoyl, n-C12:0)  (cytosol)
   Genes: Flavobacterium_frigidarium_S25_bc21__testmultiplegenomes.RAST.CDS.1063

96. Phosphatidylserine decarboxylase n C12 0, EC 4.1.1.65
   2 H+ + Phosphatidylserine (didodecanoyl, n-C12:0) -> CO2 + Phosphatidylethanolamine (didodecanoyl, n-C12:0)  (cytosol)
   Genes: Flavobacterium_frigidarium_S25_bc21__testmultiplegenomes.RAST.CDS.2777

97. glycerol 3 phosphate acyltransferase C12 0, EC 2.3.1.15
   Glycerol 3-phosphate + Dodecanoyl-ACP (n-C12:0ACP) -> ACP + 1-dodecanoyl-sn-glycerol 3-phosphate  (cytosol)
   Genes: Flavobacterium_frigidarium_S25_bc21__testmultiplegenomes.RAST.CDS.1866 or Flavobacterium_frigidarium_S25_bc21__testmultiplegenomes.RAST.CDS.3263

98. Lysophospholipase L1 2 acylglycerophosphotidate n C12 0 periplasm, EC 3.1.1.5
   H2O + 1-dodecanoyl-sn-glycerol 3-phosphate <-> H+ + Glycerol 3-phosphate + Dodecanoate (n-C12:0)  (cytosol)
   Genes: Flavobacterium_frigidarium_S25_bc21__testmultiplegenomes.RAST.CDS.2963

99. Lysophospholipase L1 2 acylglycerophosphoethanolamine n C12 0 periplasm, EC 3.1.1.5
   H2O + 1-Acyl-sn-glycero-3-phosphoethanolamine (n-C12:0) <-> H+ + Sn-Glycero-3-phosphoethanolamine + Dodecanoate (n-C12:0)  (cytosol)
   Genes: Flavobacterium_frigidarium_S25_bc21__testmultiplegenomes.RAST.CDS.2963

100. Lysophospholipase L1 2 acylglycerophosphoglycerol n C12 0 periplasm, EC 3.1.1.5
   H2O + 1-Acyl-sn-glycero-3-phosphoglycerol (n-C12:0) <-> H+ + Dodecanoate (n-C12:0) + Glycerophosphoglycerol  (cytosol)
   Genes: Flavobacterium_frigidarium_S25_bc21__testmultiplegenomes.RAST.CDS.2963

101. Lysophospholipase L2 2 acylglycerophosphotidate n C12 0, EC 3.1.1.5
   H2O + 2-dodecanoyl-sn-glycerol 3-phosphate <-> 2 H+ + Glycerol 3-phosphate + Dodecanoate (n-C12:0)  (cytosol)
   Genes: Flavobacterium_frigidarium_S25_bc21__testmultiplegenomes.RAST.CDS.2963

102. Lysophospholipase L2 2 acylglycerophosphoethanolamine n C12 0, EC 3.1.1.5
   H2O + 2-Acyl-sn-glycero-3-phosphoethanolamine (n-C12:0) <-> H+ + Sn-Glycero-3-phosphoethanolamine + Dodecanoate (n-C12:0)  (cytosol)
   Genes: Flavobacterium_frigidarium_S25_bc21__testmultiplegenomes.RAST.CDS.2963

103. Lysophospholipase L2 2 acylglycerophosphoglycerol n C12 0, EC 3.1.1.5
   H2O + 2-Acyl-sn-glycero-3-phosphoglycerol (n-C12:0) <-> H+ + Dodecanoate (n-C12:0) + Glycerophosphoglycerol  (cytosol)
   Genes: Flavobacterium_frigidarium_S25_bc21__testmultiplegenomes.RAST.CDS.2963